Organism: Vanilla planifolia
Source: MapMan bin assignment (PLAZA 5.0)

LRR-domain (9):
HPP92_018609, HPP92_009108, HPP92_008076, HPP92_011823, HPP92_002136, HPP92_002131, HPP92_017042, HPP92_005545, HPP92_017372

Glycosylation (3):
HPP92_014853, HPP92_015181, HPP92_015461

MapMan bin: Cell wall organisation > cell wall proteins > hydroxyproline-rich glycoprotein activities > extensin activities
Identifier: 21.4.1.3
Parent bin: Cell wall organisation > cell wall proteins > hydroxyproline-rich glycoprotein activities
Child terms with annotated genes: Cell wall organisation > cell wall proteins > hydroxyproline-rich glycoprotein activities > extensin activities > LRR-domain extensin (9); Cell wall organisation > cell wall proteins > hydroxyproline-rich glycoprotein activities > extensin activities > extensin glycosylation (3)
